Organism: Plasmodium falciparum

Inferred computationally, by protein orthology, from the curated human pathway; names of forms and residue numbers follow that pathway's proteins.

Steps (the source gives no order):

Reaction 1: Heparin binds PKR
Inputs: 2 Homologues of EIF2AK2 + heparin
Outputs: EIF2AK2 dimer:heparin
Takes place in: cytosol
Where:
  Homologues of EIF2AK2 = any of EIF2AK2 (PK4), eIK2(2-551)
  heparin = heparin [Guide to Pharmacology:4214]
  EIF2AK2 dimer:heparin = complex of heparin, EIF2AK2 dimer
  EIF2AK2 dimer = complex of 2 Homologues of EIF2AK2
Evidence (PubMed): 15752359, 8661426, 12231563, 21978664

Reaction 2: PKR inhibitors bind PKR
Inputs: Homologues of EIF2AK2 + PKR inhibitors
Outputs: EIF2AK2:PKR inhibitors
Takes place in: cytosol
Where:
  PKR inhibitors = any of Sutent, luteolin
  Sutent = sunitinib [Guide to Pharmacology:5713]
  luteolin = luteolin [Guide to Pharmacology:5215]
  EIF2AK2:PKR inhibitors = complex of Homologues of EIF2AK2, PKR inhibitors
Evidence (PubMed): 23732991, 21636578, 37127961, 29170442

Reaction 3: p-PKR dimer localizes to the nucleus
Inputs: p-EIF2AK2 dimer [cytosol]
Outputs: p-EIF2AK2 dimer [nucleoplasm]
Where:
  p-EIF2AK2 dimer = complex of 2 Homologues of p-EIF2AK2
  Homologues of p-EIF2AK2 = any of p-EIF2AK2 (PK4), phospho-eIK2
  p-EIF2AK2 (PK4): with O-phospho-L-threonine at 88, O-phospho-L-threonine at 89, O-phospho-L-threonine at 90, O4'-phospho-L-tyrosine at 101, O4'-phospho-L-tyrosine at 162, O-phospho-L-serine at 242, O-phospho-L-threonine at 255, O-phospho-L-threonine at 258, O4'-phospho-L-tyrosine at 293, O-phospho-L-threonine at 446, O-phospho-L-threonine at 451
  phospho-eIK2: with O-phospho-L-threonine at 88, O-phospho-L-threonine at 89, O-phospho-L-threonine at 90, O4'-phospho-L-tyrosine at 101, O4'-phospho-L-tyrosine at 162, O-phospho-L-serine at 242, O-phospho-L-threonine at 255, O-phospho-L-threonine at 258, O4'-phospho-L-tyrosine at 293, O-phospho-L-threonine at 446, O-phospho-L-threonine at 451
Evidence (PubMed): 7737357, 9521856, 7903669, 11134010, 32801355, 11156368, 21072047, 24347309

Reaction 4: PKR binds activating host RNA
Inputs: Host RNA activators of PKR + 2 Homologues of EIF2AK2
Outputs: EIF2AK2 dimer:Host RNA activators
Takes place in: cytosol
Where:
  Host RNA activators of PKR = any of circRNA, ss-dsRNA, ssRNA, unprocessed misfolded tRNA, dsRNA duplex, snoRNA
  EIF2AK2 dimer:Host RNA activators = complex of Host RNA activators of PKR, EIF2AK2 dimer
Evidence (PubMed): 24659800, 31031002, 30174290, 25848059, 1373135, 30770398, 27208315, 1695551, 9819388, 21994559, 8810342, 35947956, 27269119, 11337501

Genes (2): PK4, eIK2

These steps make up the pathway: PKR-mediated signaling
Reactome R-PFA-9833482; GO: PKR/eIFalpha signaling (GO:0039585)

Parent pathway: Antiviral mechanism by IFN-stimulated genes

Evidence (PubMed): 9687506, 34759908, 21166592, 30770398, 31755249, 11134010, 15752359, 17969452, 24905201, 8661426, 21145228, 11232238, 34901029, 4345494, 196217, 24522206, 17451862, 34854899, 32327570, 24382890